Phospholipid biosynthesis in Aromatoleum aromaticum EbN1

Genome GCF_000025965.1 (Betaproteobacteria); 7 of 8 orthologous groups present.

- PlsC, 1-acyl-sn-glycerol-3-phosphate acyltransferase (COG0204; EC 2.3.1.51): EBN1_RS03715 (WP_011236571.1, 263 aa), EBN1_RS09285 (WP_241762837.1, 245 aa), EBN1_RS15785 (WP_011238963.1, 259 aa), EBN1_RS16095 (WP_277813113.1, 425 aa), EBN1_RS19910 (WP_049780322.1, 276 aa)
- CdsA, CDP-diglyceride synthetase (COG0575; EC 2.7.7.41): EBN1_RS16990 (WP_011239204.1, 275 aa)
- Cls, Phosphatidylserine/phosphatidylglycerophosphate/cardiolipin synthase (COG1502; EC 2.7.8.8): EBN1_RS01445 (WP_197531846.1, 425 aa), EBN1_RS01735 (WP_011236194.1, 191 aa), EBN1_RS11620 (WP_011238149.1, 385 aa), EBN1_RS19590 (WP_241762880.1, 740 aa), EBN1_RS19635 (WP_041646617.1, 455 aa), EBN1_RS21360 (WP_011254744.1, 197 aa)
- Psd, Phosphatidylserine decarboxylase (COG0688; EC 4.1.1.65): EBN1_RS20075 (WP_011239816.1, 215 aa)
- PgsA, Phosphatidylglycerophosphate synthase (COG0558; EC 2.7.8.5): EBN1_RS15725 (WP_011238955.1, 197 aa)
- PgpA, Phosphatidylglycerophosphatase A (COG1267; EC 3.1.3.27): EBN1_RS09550 (WP_041647110.1, 159 aa), EBN1_RS21595 (WP_011254692.1, 159 aa)
- PgpB, Membrane-associated phospholipid phosphatase (COG0671; EC 3.1.3.27): EBN1_RS01610 (WP_011236173.1, 227 aa)
Not found in this genome: PlsB (COG2937)
